Pathway: Valine, leucine and isoleucine biosynthesis - Elusimicrobium minutum
KEGG pathway emi00290
Organism: Elusimicrobium minutum (Prokaryotes > Bacteria > Elusimicrobiota > Elusimicrobium)
Genes are placed on KEGG's reference pathway by orthology. The organism may not use every step.
Class: Metabolism > Amino acid metabolism

Reactions
(R)-2-Methylmalate => 2-Methylmaleate. (R)-2-Methylmalate <=> 2-Methylmaleate + H2O (R03896, EC 4.2.1.35). Catalysed by 3-isopropylmalate/(R)-2-methylmalate dehydratase large subunit: Emin_0402; 3-isopropylmalate/(R)-2-methylmalate dehydratase small subunit: Emin_0403.
2-Methylmaleate => D-erythro-3-Methylmalate. 2-Methylmaleate + H2O <=> D-erythro-3-Methylmalate (R03898, EC 4.2.1.35). Catalysed by 3-isopropylmalate/(R)-2-methylmalate dehydratase large subunit: Emin_0402; 3-isopropylmalate/(R)-2-methylmalate dehydratase small subunit: Emin_0403.
alpha-Isopropylmalate <=> 2-Isopropylmaleate. alpha-Isopropylmalate <=> 2-Isopropylmaleate + H2O (R03968, EC 4.2.1.33). Catalysed by 3-isopropylmalate/(R)-2-methylmalate dehydratase large subunit: Emin_0402; 3-isopropylmalate/(R)-2-methylmalate dehydratase small subunit: Emin_0403.
(2R,3S)-3-Isopropylmalate <=> 2-Isopropylmaleate. (2R,3S)-3-Isopropylmalate <=> 2-Isopropylmaleate + H2O (R04001, EC 4.2.1.33). Catalysed by 3-isopropylmalate/(R)-2-methylmalate dehydratase large subunit: Emin_0402; 3-isopropylmalate/(R)-2-methylmalate dehydratase small subunit: Emin_0403.
